Heme O biosynthesis in Prauserella rugosa

Class: Porphyrin-containing compound metabolism. Proteins placed by automatic annotation (unreviewed entries).

Sub-pathway: heme O from protoheme
Step 1 of 1: heme o synthase (EC 2.5.1.141). Genes: ctaB (JD82_01361, A0A660CB14)
  heme b + (2E,6E)-farnesyl diphosphate + H2O = Fe(II)-heme o + diphosphate [RHEA:28070]
